Organism: Carnobacterium viridans. Proteins placed by automatic annotation (unreviewed entries).

Sub-pathway: xanthine from guanine
Step 1 of 1: guanine deaminase (EC 3.5.4.3). Genes: SAMN04487752_1537 (A0A1H0ZIA9)
  guanine + H2O + H(+) = xanthine + NH4(+) [RHEA:14665]

Pathway: guanine degradation (purine metabolism) in Carnobacterium viridans.
